Protein glycosylation in Lachancea nothofagi CBS 11611

Class: Protein modification. Proteins placed by automatic annotation (unreviewed entries).

Member: UDP-N-acetylglucosamine--dolichyl-phosphate N-acetylglucosaminephosphotransferase (EC 2.7.8.15). Genes: LANO_0F01662G (A0A1G4K6C8)
  a di-trans,poly-cis-dolichyl phosphate + UDP-N-acetyl-alpha-D-glucosamine = an N-acetyl-alpha-D-glucosaminyl-diphospho-di-trans,poly-cis-dolichol + UMP [RHEA:13289]
Member: chitobiosyldiphosphodolichol beta-mannosyltransferase (EC 2.4.1.142). Genes: LANO_0G09956G (A0A1G4KIU3)
  an N,N'-diacetylchitobiosyl-diphospho-di-trans,poly-cis-dolichol + GDP-alpha-D-mannose = a beta-D-Man-(1->4)-beta-D-GlcNAc-(1->4)-alpha-D-GlcNAc-diphospho-di-trans,poly-cis-dolichol + GDP + H(+) [RHEA:13865]
Member: dolichyldiphosphatase (EC 3.6.1.43). Genes: LANO_0D09384G (A0A1G4JJF8)
  a di-trans,poly-cis-dolichyl diphosphate + H2O = a di-trans,poly-cis-dolichyl phosphate + phosphate + H(+) [RHEA:14385]
Member: dolichyl-phosphate-mannose--protein mannosyltransferase (EC 2.4.1.109). Genes: LANO_0E15940G (A0A1G4K1G5), LANO_0G06766G (A0A1G4KHB8)
  a di-trans,poly-cis-dolichyl beta-D-mannosyl phosphate + L-seryl-[protein] = 3-O-(alpha-D-mannosyl)-L-seryl-[protein] + a di-trans,poly-cis-dolichyl phosphate + H(+) [RHEA:17377]
  a di-trans,poly-cis-dolichyl beta-D-mannosyl phosphate + L-threonyl-[protein] = 3-O-(alpha-D-mannosyl)-L-threonyl-[protein] + a di-trans,poly-cis-dolichyl phosphate + H(+) [RHEA:53396]
Member: dolichyl-phosphate beta-D-mannosyltransferase (EC 2.4.1.83). Genes: LANO_0H00408G (A0A1G4KKP5)
  a di-trans,poly-cis-dolichyl phosphate + GDP-alpha-D-mannose = a di-trans,poly-cis-dolichyl beta-D-mannosyl phosphate + GDP [RHEA:21184]
Member: dolichyl-diphosphooligosaccharide--protein glycotransferase (EC 2.4.99.18). Genes: LANO_0F07668G (A0A1G4K939)
  a di-trans,poly-cis-dolichyl diphosphooligosaccharide + L-asparaginyl-[protein] = N(4)-(oligosaccharide-(1->4)-N-acetyl-beta-D-glucosaminyl-(1->4)-N-acetyl-beta-D-glucosaminyl)-L-asparaginyl-[protein] + a di-trans,poly-cis-dolichyl diphosphate + H(+) [RHEA:22980]
Member: GDP-Man:Man2GlcNAc2-PP-dolichol alpha-1,6-mannosyltransferase (EC 2.4.1.257); GDP-Man:Man1GlcNAc2-PP-dolichol alpha-1,3-mannosyltransferase (EC 2.4.1.132). Genes: LANO_0E04038G (A0A1G4JRN0)
  an alpha-D-Man-(1->3)-beta-D-Man-(1->4)-beta-D-GlcNAc-(1->4)-alpha-D-GlcNAc-diphospho-di-trans,poly-cis-dolichol + GDP-alpha-D-mannose = an alpha-D-Man-(1->3)-[alpha-D-Man-(1->6)]-beta-D-Man-(1->4)-beta-D-GlcNAc-(1->4)-alpha-D-GlcNAc-diphospho-di-trans,poly-cis-dolichol + GDP + H(+) [RHEA:29519]
  a beta-D-Man-(1->4)-beta-D-GlcNAc-(1->4)-alpha-D-GlcNAc-diphospho-di-trans,poly-cis-dolichol + GDP-alpha-D-mannose = an alpha-D-Man-(1->3)-beta-D-Man-(1->4)-beta-D-GlcNAc-(1->4)-alpha-D-GlcNAc-diphospho-di-trans,poly-cis-dolichol + GDP + H(+) [RHEA:29515]
Member: GDP-Man:Man3GlcNAc2-PP-dolichol alpha-1,2-mannosyltransferase (EC 2.4.1.131). Genes: LANO_0H07074G (A0A1G4KLR1)
  an alpha-D-Man-(1->3)-[alpha-D-Man-(1->6)]-beta-D-Man-(1->4)-beta-D-GlcNAc-(1->4)-alpha-D-GlcNAc-diphospho-di-trans,poly-cis-dolichol + 2 GDP-alpha-D-mannose = an alpha-D-Man-(1->2)-alpha-D-Man-(1->2)-alpha-D-Man-(1->3)-[alpha-D-Man-(1->6)]-beta-D-Man-(1->4)-beta-D-GlcNAc-(1->4)-alpha-D-GlcNAc-diphospho-di-trans,poly-cis-dolichol + 2 GDP + 2 H(+) [RHEA:29523]
Member: dolichyl-P-Man:Man5GlcNAc2-PP-dolichol alpha-1,3-mannosyltransferase (EC 2.4.1.258). Genes: LANO_0F11694G (A0A1G4KB18)
  an alpha-D-Man-(1->2)-alpha-D-Man-(1->2)-alpha-D-Man-(1->3)-[alpha-D-Man-(1->6)]-beta-D-Man-(1->4)-beta-D-GlcNAc-(1->4)-alpha-D-GlcNAc-diphospho-di-trans,poly-cis-dolichol + a di-trans,poly-cis-dolichyl beta-D-mannosyl phosphate = an alpha-D-Man-(1->2)-alpha-D-Man-(1->2)-alpha-D-Man-(1->3)-[alpha-D-Man-(1->3)-alpha-D-Man-(1->6)]-beta-D-Man-(1->4)-beta-D-GlcNAc-(1->4)-alpha-D-GlcNAc-diphospho-di-trans,poly-cis-dolichol + a di-trans,poly-cis-dolichyl phosphate + H(+) [RHEA:29527]
Member: dolichyl-P-Man:Man7GlcNAc2-PP-dolichol alpha-1,6-mannosyltransferase (EC 2.4.1.260). Genes: LANO_0A01552G (A0A1G4IML2)
  an alpha-D-Man-(1->2)-alpha-D-Man-(1->2)-alpha-D-Man-(1->3)-[alpha-D-Man-(1->2)-alpha-D-Man-(1->3)-alpha-D-Man-(1->6)]-beta-D-Man-(1->4)-beta-D-GlcNAc-(1->4)-alpha-D-GlcNAc-diphospho-di-trans,poly-cis-dolichol + a di-trans,poly-cis-dolichyl beta-D-mannosyl phosphate = an alpha-D-Man-(1->2)-alpha-D-Man-(1->2)-alpha-D-Man-(1->3)-[alpha-D-Man-(1->2)-alpha-D-Man-(1->3)-[alpha-D-Man-(1->6)]-alpha-D-Man-(1->6)]-beta-D-Man-(1->4)-beta-D-GlcNAc-(1->4)-alpha-D-GlcNAc-diphospho-di-trans,poly-cis-dolichol + a di-trans,poly-cis-dolichyl phosphate + H(+) [RHEA:29535]
Member: dolichyl-P-Glc:Glc2Man9GlcNAc2-PP-dolichol alpha-1,2-glucosyltransferase (EC 2.4.1.256). Genes: LANO_0F16226G (A0A1G4KCV0)
  an alpha-D-Glc-(1->3)-alpha-D-Glc-(1->3)-alpha-D-Man-(1->2)-alpha-D-Man-(1->2)-alpha-D-Man-(1->3)-[alpha-D-Man-(1->2)-alpha-D-Man-(1->3)-[alpha-D-Man-(1->2)-alpha-D-Man-(1->6)]-alpha-D-Man-(1->6)]-beta-D-Man-(1->4)-beta-D-GlcNAc-(1->4)-alpha-D-GlcNAc-diphospho-di-trans,poly-cis-dolichol + a di-trans,poly-cis-dolichyl beta-D-glucosyl phosphate = a alpha-D-Glc-(1->2)-alpha-D-Glc-(1->3)-alpha-D-Glc-(1->3)-alpha-D-Man-(1->2)-alpha-D-Man-(1->2)-alpha-D-Man-(1->3)-[alpha-D-Man-(1->2)-alpha-D-Man-(1->3)-[alpha-D-Man-(1->2)-alpha-D-Man-(1->6)]-alpha-D-Man-(1->6)]-beta-D-Man-(1->4)-beta-D-GlcNAc-(1->4)-alpha-D-GlcNAc-diphospho-di-trans,poly-cis-dolichol + a di-trans,poly-cis-dolichyl phosphate + H(+) [RHEA:29543]
Member: dolichyl-P-Glc:Glc1Man9GlcNAc2-PP-dolichol alpha-1,3-glucosyltransferase (EC 2.4.1.265). Genes: LANO_0H23860G (A0A1G4KNN5)
  an alpha-D-Glc-(1->3)-alpha-D-Man-(1->2)-alpha-D-Man-(1->2)-alpha-D-Man-(1->3)-[alpha-D-Man-(1->2)-alpha-D-Man-(1->3)-[alpha-D-Man-(1->2)-alpha-D-Man-(1->6)]-alpha-D-Man-(1->6)]-beta-D-Man-(1->4)-beta-D-GlcNAc-(1->4)-alpha-D-GlcNAc-diphospho-di-trans,poly-cis-dolichol + a di-trans,poly-cis-dolichyl beta-D-glucosyl phosphate = an alpha-D-Glc-(1->3)-alpha-D-Glc-(1->3)-alpha-D-Man-(1->2)-alpha-D-Man-(1->2)-alpha-D-Man-(1->3)-[alpha-D-Man-(1->2)-alpha-D-Man-(1->3)-[alpha-D-Man-(1->2)-alpha-D-Man-(1->6)]-alpha-D-Man-(1->6)]-beta-D-Man-(1->4)-beta-D-GlcNAc-(1->4)-alpha-D-GlcNAc-diphospho-di-trans,poly-cis-dolichol + a di-trans,poly-cis-dolichyl phosphate + H(+) [RHEA:31307]
Member: ditrans,polycis-polyprenyl diphosphate synthase [(2E,6E)-farnesyl diphosphate specific] (EC 2.5.1.87). Genes: LANO_0E02124G (A0A1G4JQ94)
  n isopentenyl diphosphate + (2E,6E)-farnesyl diphosphate = a di-trans,poly-cis-polyprenyl diphosphate + n diphosphate [RHEA:53008]
Member: dolichyl-phosphate-mannose--protein mannosyltransferase (EC 2.4.1.109). Genes: LANO_0B00694G (A0A1G4IUA8), LANO_0C02278G (A0A1G4J522), LANO_0G09648G (A0A1G4KIF7)
  a di-trans,poly-cis-dolichyl beta-D-mannosyl phosphate + L-threonyl-[protein] = 3-O-(alpha-D-mannosyl)-L-threonyl-[protein] + a di-trans,poly-cis-dolichyl phosphate + H(+) [RHEA:53396]
  a di-trans,poly-cis-dolichyl beta-D-mannosyl phosphate + L-seryl-[protein] = 3-O-(alpha-D-mannosyl)-L-seryl-[protein] + a di-trans,poly-cis-dolichyl phosphate + H(+) [RHEA:17377]
Member: polyprenal reductase (EC 1.3.1.94). Genes: LANO_0B07096G (A0A1G4IZG6)
  a di-trans,poly-cis-dolichal + NADP(+) = a di-trans,poly-cis-polyprenal + NADPH + H(+) [RHEA:80727]
Other members. Genes: LANO_0A06678G (A0A1G4IRZ2), LANO_0E14576G (A0A1G4K058), LANO_0G17942G (A0A1G4KKR2), LANO_0H04808G (A0A1G4KLM0), LANO_0H09538G (A0A1G4KM35), LANO_0H13432G (A0A1G4KMG5), LANO_0H19350G (A0A1G4KNI4)
